One subsystem of AGORA2 Enterococcus gallinarum ERR2221324, a genome-scale metabolic model of Enterococcus gallinarum ERR2221324, version 2.01: 4 reactions and 8 genes.

1. Oxaloacetate Decarboxylase, EC 1.1.1.38, 1.1.1.40, 4.1.1.-, 4.1.1.3
   H+ + Oxaloacetate -> CO2 + Pyruvate  (cytosol)
   Genes: (ERR2221324.contigs.RAST.CDS.2163 or ERR2221324.contigs.RAST.CDS.3134) or (ERR2221324.contigs.RAST.CDS.2160 or ERR2221324.contigs.RAST.CDS.3142) or (ERR2221324.contigs.RAST.CDS.2161 or ERR2221324.contigs.RAST.CDS.3141)

2. ATP:(R)-Glycerate 3-Phosphotransferase Ec:2.7.1.31
   ATP + D-glycerate -> 3-Phospho-D-glycerate + ADP + H+  (cytosol)
   Genes: ERR2221324.contigs.RAST.CDS.2823

3. Isocitrate:NADP+ Oxidoreductase (Decarboxylating) Ec:1.1.1.42
   Isocitrate + NADP+ <-> oxalatosuccinate(3-) + H+ + NADPH  (cytosol)
   Genes: ERR2221324.contigs.RAST.CDS.1941

4. Oxalosuccinate:NADP+ Oxidoreductase (Decarboxylating) Ec:1.1.1.42
   oxalatosuccinate(3-) + H+ -> 2-Oxoglutarate + CO2  (cytosol)
   Genes: ERR2221324.contigs.RAST.CDS.1941

Genes: ERR2221324.contigs.RAST.CDS.2163, ERR2221324.contigs.RAST.CDS.3134, ERR2221324.contigs.RAST.CDS.2160, ERR2221324.contigs.RAST.CDS.3142, ERR2221324.contigs.RAST.CDS.2161, ERR2221324.contigs.RAST.CDS.3141, ERR2221324.contigs.RAST.CDS.1941, ERR2221324.contigs.RAST.CDS.2823

Subsystem: Unassigned